Glycine biosynthesis in Klebsiella pneumoniae subsp. pneumoniae HS11286

Class: Amino-acid biosynthesis. Proteins placed by automatic annotation (unreviewed entries).

Sub-pathway: glycine from L-serine
Step 1 of 1: glycine hydroxymethyltransferase (EC 2.1.2.1). Genes: glyA (KPHS_39470, A0A0H3GRS5)
  (6R)-5,10-methylene-5,6,7,8-tetrahydrofolate + glycine + H2O = (6S)-5,6,7,8-tetrahydrofolate + L-serine [RHEA:15481]
